Organism: Mus musculus (translated from human by orthology)

Regulation collected from pathway and interaction resources:
1. Zeb1 (Zinc finger E-box-binding homeobox 1) represses transcription of [this gene product] [ExTRI, JASPAR, NTNU.Curated, SIGNOR, TRRUST, DoRothEA confidence A; PMID 23814079, 23943797]
2. Esr1 (Estrogen receptor) regulates transcription of [this gene product] [HTRIdb, PAZAR, ReMap, DoRothEA confidence B; PMID 18414489]
3. Foxa1 (Hepatocyte nuclear factor 3-alpha) regulates transcription of [this gene product] [ARACNe-GTEx, PAZAR, ReMap, DoRothEA confidence B; PMID 21572391]
4. Gli1 (Transcription activator GLI1) represses transcription of [this gene product] [TFactS; PMID 19095649]
5. Binding partners, no direction known: Grhl1 [HINT, IntAct; PMID 12175488, 33961781, 35013237, 28514442]; Grhl3 [HPRD, Lit-BM-17; PMID 12549979]; Lmo4 [HuRI, IntAct; PMID 25416956, 31515488, 32296183]

Target: Grhl2
Identifier: Q8K5C0
Protein name: Grainyhead-like protein 2 homolog